LPS core biosynthesis in Gemmatimonas aurantiaca T-27

Class: Bacterial outer membrane biogenesis. Proteins placed by automatic annotation (unreviewed entries).

Member: lipid IVA 3-deoxy-D-manno-octulosonic acid transferase (EC 2.4.99.12). Genes: GAU_0725 (C1A6A7)
  lipid IVA (E. coli) + CMP-3-deoxy-beta-D-manno-octulosonate = alpha-Kdo-(2->6)-lipid IVA (E. coli) + CMP + H(+) [RHEA:28066]
